A KEGG organism pathway
Organism: Xanthomonas prunicola (Prokaryotes > Bacteria > other Gammaproteobacteria > Xanthomonas)
Projected from a reference pathway through KEGG orthologs, so not all of it need apply to this organism.

[Reaction sequence 1]
1) UDP => dUDP. dUDP + Thioredoxin disulfide + H2O <=> Thioredoxin + UDP (R02018, EC 1.17.4.1). Catalysed by ribonucleoside-diphosphate reductase alpha chain: MUG10_11755; ribonucleoside-diphosphate reductase beta chain: MUG10_11760.
2) dUDP <=> dUTP. ATP + dUDP <=> ADP + dUTP (R02331, EC 2.7.4.6). Catalysed by nucleoside-diphosphate kinase: ndk (MUG10_21845).
3) dUTP => dUMP. dUTP + H2O <=> dUMP + Diphosphate (R02100, EC 3.6.1.23). Catalysed by dUTP diphosphatase: dut (MUG10_12410).
4) dUMP => dTMP. dUMP + 5,10-Methylenetetrahydrofolate <=> Dihydrofolate + dTMP (R02101, EC 2.1.1.45). Catalysed by thymidylate synthase: MUG10_05780.
5) dTMP => dTDP. ATP + dTMP <=> ADP + dTDP (R02094, EC 2.7.4.9). Catalysed by dTMP kinase: tmk (MUG10_12070).
6) dTDP <=> dTTP. ATP + dTDP <=> ADP + dTTP (R02093, EC 2.7.4.6). Catalysed by nucleoside-diphosphate kinase: ndk.

[Reaction sequence 2]
1) UMP <=> UDP. ATP + UMP <=> ADP + UDP (R00158, EC 2.7.4.22). Catalysed by uridylate kinase: pyrH (MUG10_02610).
2) UDP <=> UTP. ATP + UDP <=> ADP + UTP (R00156, EC 2.7.4.6). Catalysed by nucleoside-diphosphate kinase: ndk.
3) UTP => CTP. ATP + UTP + Ammonia <=> ADP + Orthophosphate + CTP (R00571, EC 6.3.4.2). Catalysed by CTP synthase: MUG10_00400. Alternatively: ATP + UTP + L-Glutamine + H2O <=> ADP + Orthophosphate + CTP + L-Glutamate (R00573, EC 6.3.4.2). Catalysed by CTP synthase: MUG10_00400.
4) CTP <=> CDP. ATP + CDP <=> ADP + CTP (R00570, EC 2.7.4.6). Catalysed by nucleoside-diphosphate kinase: ndk.

[Reaction sequence 3]
1) ADP => dADP. dADP + Thioredoxin disulfide + H2O <=> Thioredoxin + ADP (R02017, EC 1.17.4.1). Catalysed by ribonucleoside-diphosphate reductase alpha chain: MUG10_11755; ribonucleoside-diphosphate reductase beta chain: MUG10_11760.
2) dADP => dATP. ATP + dADP <=> ADP + dATP (R01137, EC 2.7.4.6). Catalysed by nucleoside-diphosphate kinase: ndk.
3) New starting compound: GDP => dGDP. dGDP + Thioredoxin disulfide + H2O <=> GDP + Thioredoxin (R02019, EC 1.17.4.1). Catalysed by ribonucleoside-diphosphate reductase alpha chain: MUG10_11755; ribonucleoside-diphosphate reductase beta chain: MUG10_11760.
4) dGDP => dGTP. ATP + dGDP <=> ADP + dGTP (R01857, EC 2.7.4.6). Catalysed by nucleoside-diphosphate kinase: ndk.
5) New starting compound: CDP => dCDP. dCDP + Thioredoxin disulfide + H2O <=> Thioredoxin + CDP (R02024, EC 1.17.4.1). Catalysed by ribonucleoside-diphosphate reductase alpha chain: MUG10_11755; ribonucleoside-diphosphate reductase beta chain: MUG10_11760.
6) dCDP <=> dCTP. ATP + dCDP <=> ADP + dCTP (R02326, EC 2.7.4.6). Catalysed by nucleoside-diphosphate kinase: ndk.
7) New starting compound: UDP => dUDP. Reaction R02018 (MUG10_11755, MUG10_11760), as in step 1 of reaction sequence 1.
8) dUDP <=> dUTP. Reaction R02331 (ndk), as in step 2 of reaction sequence 1.

[Reaction sequence 4]
1) L-Glutamine => Carbamoyl phosphate. 2 ATP + L-Glutamine + HCO3- + H2O <=> 2 ADP + Orthophosphate + L-Glutamate + Carbamoyl phosphate (R00575, EC 6.3.5.5). Catalysed by carbamoyl-phosphate synthase large subunit: carB (MUG10_22625); carbamoyl-phosphate synthase small subunit: carA (MUG10_22635).
2) Carbamoyl phosphate => N-Carbamoyl-L-aspartate. Carbamoyl phosphate + L-Aspartate <=> Orthophosphate + N-Carbamoyl-L-aspartate (R01397, EC 2.1.3.2). Catalysed by aspartate carbamoyltransferase catalytic subunit: MUG10_17280.
3) N-Carbamoyl-L-aspartate <=> (S)-Dihydroorotate. (S)-Dihydroorotate + H2O <=> N-Carbamoyl-L-aspartate (R01993, EC 3.5.2.3). Catalysed by dihydroorotase: MUG10_19745.
4) (S)-Dihydroorotate <=> Orotate. (S)-Dihydroorotate + Quinone <=> Orotate + Hydroquinone (R01868, EC 1.3.5.2). Catalysed by dihydroorotate dehydrogenase: MUG10_22920.
5) Orotate + 5-Phospho-alpha-D-ribose 1-diphosphate <=> Orotidine 5'-phosphate. Orotidine 5'-phosphate + Diphosphate <=> Orotate + 5-Phospho-alpha-D-ribose 1-diphosphate (R01870, EC 2.4.2.10). Catalysed by orotate phosphoribosyltransferase: pyrE (MUG10_12460).
6) Orotidine 5'-phosphate => UMP. Orotidine 5'-phosphate <=> UMP + CO2 (R00965, EC 4.1.1.23). Catalysed by orotidine-5'-phosphate decarboxylase: pyrF (MUG10_10900).

[Further reactions]
- 3-Oxopropanoate => 3-Hydroxypropanoate. 3-Hydroxypropanoate + NADP+ <=> 3-Oxopropanoate + NADPH + H+ (R09289, EC 1.1.1.-). Catalysed by 3-hydroxypropanoate dehydrogenase: MUG10_07510.
- Uracil => UMP. UMP + Diphosphate <=> Uracil + 5-Phospho-alpha-D-ribose 1-diphosphate (R00966, EC 2.4.2.9). Catalysed by uracil phosphoribosyltransferase: upp (MUG10_19050).
- UMP => Uridine. UMP + H2O <=> Uridine + Orthophosphate (R00963, EC 3.1.3.5). Catalysed by 5'-nucleotidase: MUG10_01430; 5'/3'-nucleotidase: surE (MUG10_00355).
- UMP => Uracil. UMP + H2O <=> Uracil + D-Ribose 5-phosphate (R12955, EC 3.2.2.10). Catalysed by pyrimidine/purine-5'-nucleotide nucleosidase: ppnN (MUG10_18530).
- dUMP => dUDP. ATP + dUMP <=> ADP + dUDP (R02098, EC 2.7.4.9). Catalysed by dTMP kinase: tmk.
- dUMP => Deoxyuridine. dUMP + H2O <=> Deoxyuridine + Orthophosphate (R02102, EC 3.1.3.5). Catalysed by 5'-nucleotidase: MUG10_01430; 5'/3'-nucleotidase: surE.
- Deoxyuridine => dUMP. ATP + Deoxyuridine <=> ADP + dUMP (R02099, EC 2.7.1.21). Catalysed by thymidine kinase: MUG10_10870.
- dTMP => Thymidine. dTMP + H2O <=> Thymidine + Orthophosphate (R01569, EC 3.1.3.5). Catalysed by 5'-nucleotidase: MUG10_01430; 5'/3'-nucleotidase: surE.
- Thymidine => dTMP. ATP + Thymidine <=> ADP + dTMP (R01567, EC 2.7.1.21). Catalysed by thymidine kinase: MUG10_10870.
- dTMP => Thymine. dTMP + H2O <=> Thymine + 2-Deoxy-D-ribose 1-phosphate (R12956, EC 3.2.2.10). Catalysed by pyrimidine/purine-5'-nucleotide nucleosidase: ppnN.
- dTTP => dTMP. dTTP + H2O <=> dTMP + Diphosphate (R11323, EC 3.6.1.9, 3.6.1.-). Catalysed by nucleoside triphosphate diphosphatase: mazG (MUG10_16535); nucleoside triphosphate pyrophosphatase: MUG10_18005.
- UTP => UMP. UTP + H2O <=> UMP + Diphosphate (R00662, EC 3.6.1.9, 3.6.1.-). Catalysed by nucleoside triphosphate diphosphatase: mazG; nucleoside triphosphate pyrophosphatase: MUG10_18005; UTP pyrophosphatase: MUG10_02980.
- CTP => CMP. CTP + H2O <=> CMP + Diphosphate (R00515, EC 3.6.1.9, 3.6.1.-). Catalysed by nucleoside triphosphate diphosphatase: mazG; nucleoside triphosphate pyrophosphatase: MUG10_18005.
- CMP => Cytosine. CMP + H2O <=> Cytosine + D-Ribose 5-phosphate (R00510, EC 3.2.2.10). Catalysed by pyrimidine/purine-5'-nucleotide nucleosidase: ppnN.
- Cytosine => Uracil. Cytosine + H2O <=> Uracil + Ammonia (R00974, EC 3.5.4.1). Catalysed by cytosine/creatinine deaminase: MUG10_06975.
- CMP => Cytidine. CMP + H2O <=> Cytidine + Orthophosphate (R00511, EC 3.1.3.5). Catalysed by 5'-nucleotidase: MUG10_01430; 5'/3'-nucleotidase: surE.
- CMP <=> CDP. ATP + CMP <=> ADP + CDP (R00512, EC 2.7.4.25). Catalysed by CMP/dCMP kinase: cmk (MUG10_20080).
- dCMP => Deoxycytidine. dCMP + H2O <=> Deoxycytidine + Orthophosphate (R01664, EC 3.1.3.5). Catalysed by 5'-nucleotidase: MUG10_01430; 5'/3'-nucleotidase: surE.
- dCMP <=> dCDP. ATP + dCMP <=> ADP + dCDP (R01665, EC 2.7.4.25). Catalysed by CMP/dCMP kinase: cmk.
- 2'-Deoxy-5-hydroxymethylcytidine-5'-diphosphate => 2'-Deoxy-5-hydroxymethylcytidine-5'-triphosphate. 2'-Deoxy-5-hydroxymethylcytidine-5'-diphosphate + ATP <=> 2'-Deoxy-5-hydroxymethylcytidine-5'-triphosphate + ADP (R00139, EC 2.7.4.6). Catalysed by nucleoside-diphosphate kinase: ndk.
- dCTP => dUTP. dCTP + H2O <=> dUTP + Ammonia (R02325, EC 3.5.4.13). Catalysed by dCTP deaminase: dcd (MUG10_18165).
- 5-Methylcytosine => Thymine. 5-Methylcytosine + H2O <=> Thymine + Ammonia (R01411, EC 3.5.4.1). Catalysed by cytosine/creatinine deaminase: MUG10_06975.
- 3'-UMP => Uridine. 3'-UMP + H2O <=> Uridine + Orthophosphate (R01877, EC 3.1.3.6). Catalysed by 5'/3'-nucleotidase: surE.
- 3'-CMP => Cytidine. 3'-CMP + H2O <=> Cytidine + Orthophosphate (R02370, EC 3.1.3.6). Catalysed by 5'/3'-nucleotidase: surE.

[Compounds on the reference map, across all species]
UDP; DNA; RNA; CMP; CTP; L-Glutamine; UTP; Urea; beta-Alanine; UMP; Uracil; CDP; 5-Phospho-alpha-D-ribose 1-diphosphate; Carbamoyl phosphate; Thymine; Thymidine; 3-Oxopropanoate; dCMP; Orotate; Uridine; (S)-Dihydroorotate; dTDP; dTMP; dUMP; Cytosine; Malonate; 5,6-Dihydrouracil; N-Carbamoyl-L-aspartate; dCTP; dTTP; dUTP; Cytidine; Deoxyuridine; 2-Deoxy-D-ribose 1-phosphate; dCDP; Barbiturate; Deoxycytidine; 3',5'-Cyclic CMP; 3-Hydroxypropanoate; Orotidine 5'-phosphate; Pseudouridine 5'-phosphate; (R)-3-Amino-2-methylpropanoate; dUDP; 3'-UMP; Carbamate; Pseudouridine; Methylmalonate; 2',3'-Cyclic CMP; 2',3'-Cyclic UMP; 5-Methylcytosine; 3-Ureidopropionate; 5-Hydroxymethyldeoxycytidylate; 5-Methylbarbiturate; 3'-CMP; P1,P4-Bis(5'-uridyl) tetraphosphate; 2'-Deoxy-5-hydroxymethylcytidine-5'-diphosphate; 2'-Deoxy-5-hydroxymethylcytidine-5'-triphosphate; 3-Oxo-3-ureidopropanoate; (Z)-3-Ureidoacrylate peracid; (Z)-3-Peroxyaminoacrylate; Aminoacrylate; Ureidoacrylate; 3-Oxo-3-ureidoisobutyrate; (R)-5,6-Dihydrothymine; (R)-3-Ureidoisobutyrate; 3',5'-Cyclic UMP

The pathway described above: Pyrimidine metabolism - Xanthomonas prunicola
KEGG pathway xpr00240
Class: Metabolism > Nucleotide metabolism

[Modules complete in this genome]
- Pyrimidine ribonucleotide biosynthesis, UMP => UDP/UTP,CDP/CTP (M00052)
- Deoxyribonucleotide biosynthesis, ADP/GDP/CDP/UDP => dATP/dGTP/dCTP/dUTP (M00053)
- Pyrimidine deoxyribonucleotide biosynthesis, UDP => dTTP (M00938)

[Related pathways]
- Pentose phosphate pathway; Arginine biosynthesis; Alanine, aspartate and glutamate metabolism; Valine, leucine and isoleucine degradation; beta-Alanine metabolism
